SULT4A1
Organism: Homo sapiens
Modification: phosphorylation
Evidence: text mining, prediction, high-throughput screens or automatic expansion of pathway diagrams; not curated as such by hand; the effect may be indirect
Protein name: Sulfotransferase 4A1

Proteins and sites reported downstream:
1. GRIA1: Ser863 [REACH; PMID 34642320]